A KEGG organism pathway
Organism: Sediminibacterium planctonicum (Prokaryotes > Bacteria > Bacteroidota > Sediminibacterium)
Genes are placed on KEGG's reference pathway by orthology. The organism may not use every step.

Reaction sequence 1 (genes listed for only part of it):
1) Malonyl-[acyl-carrier protein] => Malonyl-[acp] methyl ester. Reaction R09543. No gene is listed for this step.
2) Malonyl-[acp] methyl ester => 3-Ketoglutaryl-[acp] methyl ester. Malonyl-[acp] methyl ester + Malonyl-[acyl-carrier protein] <=> 3-Ketoglutaryl-[acp] methyl ester + CO2 + Acyl-carrier protein (R10115, EC 2.3.1.179). Catalysed by 3-oxoacyl-[acyl-carrier-protein] synthase II: fabF (TEGAF0_24590).
3) 3-Ketoglutaryl-[acp] methyl ester => 3-Hydroxyglutaryl-[acp] methyl ester. 3-Ketoglutaryl-[acp] methyl ester + NADPH + H+ <=> 3-Hydroxyglutaryl-[acp] methyl ester + NADP+ (R10116, EC 1.1.1.100). Catalysed by 3-oxoacyl-[acyl-carrier protein] reductase: TEGAF0_18860, fabG (TEGAF0_19230), TEGAF0_25720.
4) 3-Hydroxyglutaryl-[acp] methyl ester => Enoylglutaryl-[acp] methyl ester. Reaction R10117. No gene is listed for this step.
5) Enoylglutaryl-[acp] methyl ester => Glutaryl-[acp] methyl ester. Enoylglutaryl-[acp] methyl ester + NADPH + H+ <=> Glutaryl-[acp] methyl ester + NADP+ (R10118, EC 1.3.1.10). Catalysed by enoyl-[acyl-carrier protein] reductase I: TEGAF0_26610.
6) Glutaryl-[acp] methyl ester => 3-Ketopimeloyl-[acp] methyl ester. Glutaryl-[acp] methyl ester + Malonyl-[acyl-carrier protein] <=> 3-Ketopimeloyl-[acp] methyl ester + CO2 + Acyl-carrier protein (R10119, EC 2.3.1.179). Catalysed by 3-oxoacyl-[acyl-carrier-protein] synthase II: fabF.
7) 3-Ketopimeloyl-[acp] methyl ester => 3-Hydroxypimeloyl-[acp] methyl ester. 3-Ketopimeloyl-[acp] methyl ester + NADPH + H+ <=> 3-Hydroxypimeloyl-[acp] methyl ester + NADP+ (R10120, EC 1.1.1.100). Catalysed by 3-oxoacyl-[acyl-carrier protein] reductase: TEGAF0_18860, fabG, TEGAF0_25720.
8) 3-Hydroxypimeloyl-[acp] methyl ester => Enoylpimeloyl-[acp] methyl ester. Reaction R10121. No gene is listed for this step.
9) Enoylpimeloyl-[acp] methyl ester => Pimeloyl-[acyl-carrier protein] methyl ester. Enoylpimeloyl-[acp] methyl ester + NADPH + H+ <=> Pimeloyl-[acyl-carrier protein] methyl ester + NADP+ (R10122, EC 1.3.1.10). Catalysed by enoyl-[acyl-carrier protein] reductase I: TEGAF0_26610.
10) Pimeloyl-[acyl-carrier protein] methyl ester => Pimeloyl-[acyl-carrier protein]. Reaction R09725. No gene is listed for this step.

Further reactions:
* Pimeloyl-[acyl-carrier protein] => 8-Amino-7-oxononanoate. Pimeloyl-[acyl-carrier protein] + L-Alanine <=> 8-Amino-7-oxononanoate + Acyl-carrier protein + CO2 (R10124, EC 2.3.1.47). Catalysed by 8-amino-7-oxononanoate synthase: TEGAF0_19940.
* Pimeloyl-CoA => 8-Amino-7-oxononanoate. Pimeloyl-CoA + L-Alanine <=> 8-Amino-7-oxononanoate + CoA + CO2 (R03210, EC 2.3.1.47). Catalysed by 8-amino-7-oxononanoate synthase: TEGAF0_19940.

Name of this pathway: Biotin metabolism - Sediminibacterium planctonicum
KEGG pathway sedt00780
Class: Metabolism > Metabolism of cofactors and vitamins

Biotin (vitamin H or vitamin B7) is the essential cofactor of biotin-dependent carboxylases, such as pyruvate carboxylase and acetyl-CoA carboxylase. Mammals cannot synthesize biotin, while in bacteria, fungi, and plants it is synthesized from pimelate thioester through different pathways. In E. coli and many organisms, pimelate thioester is derived from malonyl-ACP. The pathway starts with the methylation to malonyl-ACP methyl ester, followed by the fatty acid chain elongation cycle to form pimeloyl-ACP methyl ester, which is then demethylated to form pimeloyl-ACP. Pimeloyl-ACP is converted to biotin through the final four steps in the biotin bicyclic ring assembly, which are conserved among biotin-producing organisms. In B. subtilis, biotin is derived from pimeloyl-ACP formed by oxidative cleavage of long-chain acyl-ACPs. Some bacteria synthesize biotin from pimeloyl-CoA derived from pimelate. Biotin is covalently attached to biotin-dependent carboxylase by biotin protein ligase, also known as holocarboxylase synthase in mammals, to form an active holocarboxylase. After degradation of the biotinylated carboxylase into biocytin, it is further degraded by biotinidase to release free biotin, which is recycled in holocarboxylase synthesis. Biotin is catabolized by beta-oxidation of the valeric acid side chain or oxidation of sulfur in the heterocyclic ring.
